Organism: Physcomitrium patens
Source: MapMan bin assignment (MapMan store resource 542)

Genes assigned to this bin (2):
- pp3c22_4940v3.1
- pp3c19_2490v3.1

MapMan bin: Cell division > plastid division > contractile complex > FtsZ prokaryotic-tubulin filaments > component FtsZ1
Identifier: 13.5.1.1.1
Parent bin: Cell division > plastid division > contractile complex > FtsZ prokaryotic-tubulin filaments
